Organism: Trinickia caryophylli. Proteins placed by automatic annotation (unreviewed entries).

Sub-pathway: 2-hydroxy-3-oxobutyl phosphate from D-ribulose 5-phosphate
Step 1 of 1: 3,4-dihydroxy-2-butanone-4-phosphate synthase (EC 4.1.99.12). Genes: ribB (SAMN06295900_101487, A0A1X7CJD6), ribB (SAMN06295900_106279, A0A1X7ETR2)
  D-ribulose 5-phosphate = (2S)-2-hydroxy-3-oxobutyl phosphate + formate + H(+) [RHEA:18457]

Sub-pathway: 5-amino-6-(D-ribitylamino)uracil from GTP
Step 1 of 4: GTP cyclohydrolase II (EC 3.5.4.25). Genes: ribA (SAMN06295900_102119, A0A1X7CY07)
  GTP + 4 H2O = 2,5-diamino-6-hydroxy-4-(5-phosphoribosylamino)-pyrimidine + formate + 2 phosphate + 3 H(+) [RHEA:23704]
Step 2 of 4: diaminohydroxyphosphoribosylaminopyrimidine deaminase (EC 3.5.4.26); 5-amino-6-(5-phosphoribosylamino)uracil reductase (EC 1.1.1.193). Genes: SAMN06295900_101498 (A0A1X7CJN9)
  2,5-diamino-6-hydroxy-4-(5-phosphoribosylamino)-pyrimidine + H2O + H(+) = 5-amino-6-(5-phospho-D-ribosylamino)uracil + NH4(+) [RHEA:21868]
  5-amino-6-(5-phospho-D-ribitylamino)uracil + NADP(+) = 5-amino-6-(5-phospho-D-ribosylamino)uracil + NADPH + H(+) [RHEA:17845]

Sub-pathway: riboflavin from 2-hydroxy-3-oxobutyl phosphate and 5-amino-6-(D-ribitylamino)uracil
Step 1 of 2: 6,7-dimethyl-8-ribityllumazine synthase (EC 2.5.1.78). Genes: ribH (SAMN06295900_101486, A0A1X7CKD6)
  (2S)-2-hydroxy-3-oxobutyl phosphate + 5-amino-6-(D-ribitylamino)uracil = 6,7-dimethyl-8-(1-D-ribityl)lumazine + phosphate + 2 H2O + H(+) [RHEA:26152]

Pathway: riboflavin biosynthesis (cofactor biosynthesis) in Trinickia caryophylli.
